MapMan bin: Protein biosynthesis > translation initiation > eIF2A-eIF5B initiator tRNA carrier complex > Met-tRNA positioning component eIF5B
Species: Schrenkiella parvula
Database: MapMan bin assignment (PLAZA 5.0)
Identifier: 17.4.3.2
Parent bin: Protein biosynthesis > translation initiation > eIF2A-eIF5B initiator tRNA carrier complex

Genes assigned to this bin (1):
- Sp5g31970
